A KEGG organism pathway
Organism: Halyomorpha halys (brown marmorated stink bug) (Eukaryotes > Animals > Insects > other Insecta)
Projected from a reference pathway through KEGG orthologs, so not all of it need apply to this organism.

Reactions:
* L-Tyrosine => L-Tyrosyl-tRNA(Tyr). ATP + L-Tyrosine + tRNA(Tyr) <=> AMP + Diphosphate + L-Tyrosyl-tRNA(Tyr) (R02918, EC 6.1.1.1). Catalysed by tyrosyl-tRNA synthetase: TyrRS (106679103), TyrRS-m (106688576).
* L-Alanine => L-Alanyl-tRNA. ATP + L-Alanine + tRNA(Ala) <=> AMP + Diphosphate + L-Alanyl-tRNA (R03038, EC 6.1.1.7). Catalysed by alanyl-tRNA synthetase: AlaRS (106677404), 106680279.
* L-Arginine => L-Arginyl-tRNA(Arg). ATP + L-Arginine + tRNA(Arg) <=> AMP + Diphosphate + L-Arginyl-tRNA(Arg) (R03646, EC 6.1.1.19). Catalysed by arginyl-tRNA synthetase: ArgRS-m (106684842), ArgRS (106685774).
* L-Asparagine => L-Asparaginyl-tRNA(Asn). ATP + L-Asparagine + tRNA(Asn) <=> AMP + Diphosphate + L-Asparaginyl-tRNA(Asn) (R03648, EC 6.1.1.22). Catalysed by asparaginyl-tRNA synthetase: AsnRS (106679609), AsnRS-m (106681620).
* L-Asparaginyl-tRNA(Asn) => L-Aspartyl-tRNA(Asn). L-Asparaginyl-tRNA(Asn) + L-Glutamate + Orthophosphate + ADP <=> L-Aspartyl-tRNA(Asn) + L-Glutamine + ATP + H2O (R04212, EC 6.3.5.6). Catalysed by aspartyl-tRNA(Asn)/glutamyl-tRNA(Gln) amidotransferase subunit A: GatA (106679583); aspartyl-tRNA(Asn)/glutamyl-tRNA(Gln) amidotransferase subunit B: GatB (106680186); aspartyl-tRNA(Asn)/glutamyl-tRNA(Gln) amidotransferase subunit C: GatC (106682431).
* L-Cysteine => L-Cysteinyl-tRNA(Cys). ATP + L-Cysteine + tRNA(Cys) <=> AMP + Diphosphate + L-Cysteinyl-tRNA(Cys) (R03650, EC 6.1.1.16). Catalysed by cysteinyl-tRNA synthetase: CysRS-m (106680349), CysRS (106681657).
* L-Glutamine => Glutaminyl-tRNA. ATP + L-Glutamine + tRNA(Gln) <=> AMP + Diphosphate + Glutaminyl-tRNA (R03652, EC 6.1.1.18). Catalysed by glutaminyl-tRNA synthetase: GlnRS (106684775).
* Glutaminyl-tRNA => L-Glutamyl-tRNA(Gln). Glutaminyl-tRNA + L-Glutamate + Orthophosphate + ADP <=> L-Glutamyl-tRNA(Gln) + L-Glutamine + ATP + H2O (R03905, EC 6.3.5.7). Catalysed by aspartyl-tRNA(Asn)/glutamyl-tRNA(Gln) amidotransferase subunit A: GatA; aspartyl-tRNA(Asn)/glutamyl-tRNA(Gln) amidotransferase subunit B: GatB; aspartyl-tRNA(Asn)/glutamyl-tRNA(Gln) amidotransferase subunit C: GatC.
* Glycine => Glycyl-tRNA(Gly). ATP + Glycine + tRNA(Gly) <=> AMP + Diphosphate + Glycyl-tRNA(Gly) (R03654, EC 6.1.1.14). Catalysed by glycyl-tRNA synthetase: GlyRS (106678653).
* L-Histidine => L-Histidyl-tRNA(His). ATP + L-Histidine + tRNA(His) <=> AMP + Diphosphate + L-Histidyl-tRNA(His) (R03655, EC 6.1.1.21). Catalysed by histidyl-tRNA synthetase: HisRS (106677759).
* L-Isoleucine => L-Isoleucyl-tRNA(Ile). ATP + L-Isoleucine + tRNA(Ile) <=> AMP + Diphosphate + L-Isoleucyl-tRNA(Ile) (R03656, EC 6.1.1.5). Catalysed by isoleucyl-tRNA synthetase: IleRS-m (106686957), IleRS (106688758).
* L-Leucine => L-Leucyl-tRNA. ATP + L-Leucine + tRNA(Leu) <=> AMP + Diphosphate + L-Leucyl-tRNA (R03657, EC 6.1.1.4). Catalysed by leucyl-tRNA synthetase: LeuRS (106677061), LeuRS-m (106683785).
* L-Lysine => L-Lysyl-tRNA. ATP + L-Lysine + tRNA(Lys) <=> AMP + Diphosphate + L-Lysyl-tRNA (R03658, EC 6.1.1.6). Catalysed by lysyl-tRNA synthetase, class II: LysRS (106685445).
* L-Methionine => L-Methionyl-tRNA. ATP + L-Methionine + tRNA(Met) <=> AMP + Diphosphate + L-Methionyl-tRNA (R03659, EC 6.1.1.10). Catalysed by methionyl-tRNA synthetase: MetRS-m (106678447), MetRS (106689416).
* L-Methionyl-tRNA + 10-Formyltetrahydrofolate <=> Tetrahydrofolate + N-Formylmethionyl-tRNA (R03940, EC 2.1.2.9). Catalysed by methionyl-tRNA formyltransferase: 106684232.
* L-Phenylalanine => L-Phenylalanyl-tRNA(Phe). ATP + L-Phenylalanine + tRNA(Phe) <=> AMP + Diphosphate + L-Phenylalanyl-tRNA(Phe) (R03660, EC 6.1.1.20). Catalysed by phenylalanyl-tRNA synthetase alpha chain: PheRS-m (106684251), alpha-PheRS (106690078); phenylalanyl-tRNA synthetase beta chain: beta-PheRS (106677477).
* L-Proline => L-Prolyl-tRNA(Pro). ATP + L-Proline + tRNA(Pro) <=> AMP + Diphosphate + L-Prolyl-tRNA(Pro) (R03661, EC 6.1.1.15). Catalysed by prolyl-tRNA synthetase: ProRS-m (106688657); bifunctional glutamyl/prolyl-tRNA synthetase: GluProRS (106681053).
* L-Serine => L-Seryl-tRNA(Ser). ATP + L-Serine + tRNA(Ser) <=> AMP + Diphosphate + L-Seryl-tRNA(Ser) (R03662, EC 6.1.1.11). Catalysed by seryl-tRNA synthetase: SerRS-m (106680046), SerRS (106680495), Slimp (106685382).
* L-Threonine => L-Threonyl-tRNA(Thr). ATP + L-Threonine + tRNA(Thr) <=> AMP + Diphosphate + L-Threonyl-tRNA(Thr) (R03663, EC 6.1.1.3). Catalysed by threonyl-tRNA synthetase: ThrRS (106685755).
* L-Tryptophan => L-Tryptophanyl-tRNA(Trp). ATP + L-Tryptophan + tRNA(Trp) <=> AMP + Diphosphate + L-Tryptophanyl-tRNA(Trp) (R03664, EC 6.1.1.2). Catalysed by tryptophanyl-tRNA synthetase: TrpRS-m (106680385), TrpRS (106681815).
* L-Valine => L-Valyl-tRNA(Val). ATP + L-Valine + tRNA(Val) <=> AMP + Diphosphate + L-Valyl-tRNA(Val) (R03665, EC 6.1.1.9). Catalysed by valyl-tRNA synthetase: ValRS (106685438), 106692864.
* L-Aspartate => L-Aspartyl-tRNA(Asp). tRNA(Asp) + L-Aspartate + ATP <=> L-Aspartyl-tRNA(Asp) + Diphosphate + AMP (R05577, EC 6.1.1.12). Catalysed by aspartyl-tRNA synthetase: AspRS-m (106680232); aspartyl-tRNA synthetase: AspRS (106681708).
* L-Glutamate => L-Glutamyl-tRNA(Glu). tRNA(Glu) + L-Glutamate + ATP <=> L-Glutamyl-tRNA(Glu) + Diphosphate + AMP (R05578, EC 6.1.1.17). Catalysed by glutamyl-tRNA synthetase: GluRS-m (106682876); bifunctional glutamyl/prolyl-tRNA synthetase: GluProRS.
* L-Serine => L-Seryl-tRNA(Sec). ATP + L-Serine + tRNA(Sec) <=> AMP + Diphosphate + L-Seryl-tRNA(Sec) (R08218, EC 6.1.1.11). Catalysed by seryl-tRNA synthetase: SerRS-m, SerRS, Slimp.
* L-Seryl-tRNA(Sec) => O-Phosphoseryl-tRNA(Sec). L-Seryl-tRNA(Sec) + ATP <=> O-Phosphoseryl-tRNA(Sec) + ADP (R08223, EC 2.7.1.164). Catalysed by O-phosphoseryl-tRNA(Sec) kinase: Pstk (106684661).
* O-Phosphoseryl-tRNA(Sec) => L-Selenocysteinyl-tRNA(Sec). O-Phosphoseryl-tRNA(Sec) + Selenophosphoric acid + H2O <=> L-Selenocysteinyl-tRNA(Sec) + 2 Orthophosphate (R08224, EC 2.9.1.2). Catalysed by O-phospho-L-seryl-tRNASec:L-selenocysteinyl-tRNA synthase: 106685334.

Other genes on the map:
* KEH06_t09 (64988473): tRNA Asp [K14221]
* KEH06_t05 (64988471): tRNA Cys [K14222]
* KEH06_t02 (64988469): tRNA Gln [K14223]
* KEH06_t10 (64988463): tRNA Gly [K14225]
* KEH06_t03 (64988470): tRNA Met [K14230]
* KEH06_t04 (64988460): tRNA Trp [K14235]
* KEH06_t06 (64988472): tRNA Tyr [K14236]

This pathway is Aminoacyl-tRNA biosynthesis - Halyomorpha halys (brown marmorated stink bug).
KEGG pathway hhal00970
Class: Genetic Information Processing > Translation
